RNA polymerase - Acinetobacter seifertii
KEGG pathway asei03020
Organism: Acinetobacter seifertii (Prokaryotes > Bacteria > other Gammaproteobacteria > Acinetobacter)
Derived from the reference map by orthology, which does not show that the pathway is active here.
Class: Genetic Information Processing > Transcription

Genes
* rpoB (I8T81_17305): DNA-directed RNA polymerase subunit beta [K03043; EC 2.7.7.6]
* rpoC (I8T81_17300): DNA-directed RNA polymerase subunit beta' [K03046; EC 2.7.7.6]
* rpoA (I8T81_02365): DNA-directed RNA polymerase subunit alpha [K03040; EC 2.7.7.6]
* rpoZ (I8T81_01770): DNA-directed RNA polymerase subunit omega [K03060; EC 2.7.7.6]
